A KEGG organism pathway
Organism: Leishmania martiniquensis (Eukaryotes > Protists > Euglenozoa > Kinetoplasts)
Projected from a reference pathway through KEGG orthologs, so not all of it need apply to this organism.

Reactions
- 3-Oxoacyl-CoA <=> (3S)-3-Hydroxyacyl-CoA. (3S)-3-Hydroxyacyl-CoA + NAD+ <=> 3-Oxoacyl-CoA + NADH + H+ (R01778, EC 1.1.1.35). Catalysed by 3-hydroxyacyl-CoA dehydrogenase: LSCM1_00117 (92510288).
- (3S)-3-Hydroxyacyl-CoA <=> trans-2,3-Dehydroacyl-CoA. (3S)-3-Hydroxyacyl-CoA <=> trans-2,3-Dehydroacyl-CoA + H2O (R02685, EC 4.2.1.17). Catalysed by enoyl-CoA hydratase: LSCM1_04518 (92514534).
- 3-Oxohexanoyl-CoA <=> (S)-Hydroxyhexanoyl-CoA. (S)-Hydroxyhexanoyl-CoA + NAD+ <=> 3-Oxohexanoyl-CoA + NADH + H+ (R04748, EC 1.1.1.35). Catalysed by 3-hydroxyacyl-CoA dehydrogenase: LSCM1_00117.
- (S)-Hydroxyhexanoyl-CoA <=> trans-Hex-2-enoyl-CoA. (S)-Hydroxyhexanoyl-CoA <=> trans-Hex-2-enoyl-CoA + H2O (R04749, EC 4.2.1.17). Catalysed by enoyl-CoA hydratase: LSCM1_04518.
- 3-Oxooctanoyl-CoA <=> (S)-3-Hydroxyoctanoyl-CoA. (S)-3-Hydroxyoctanoyl-CoA + NAD+ <=> 3-Oxooctanoyl-CoA + NADH + H+ (R04745, EC 1.1.1.35). Catalysed by 3-hydroxyacyl-CoA dehydrogenase: LSCM1_00117.
- (S)-3-Hydroxyoctanoyl-CoA <=> trans-Oct-2-enoyl-CoA. (S)-3-Hydroxyoctanoyl-CoA <=> trans-Oct-2-enoyl-CoA + H2O (R04746, EC 4.2.1.17). Catalysed by enoyl-CoA hydratase: LSCM1_04518.
- 3-Oxodecanoyl-CoA <=> (S)-Hydroxydecanoyl-CoA. (S)-Hydroxydecanoyl-CoA + NAD+ <=> 3-Oxodecanoyl-CoA + NADH + H+ (R04743, EC 1.1.1.35). Catalysed by 3-hydroxyacyl-CoA dehydrogenase: LSCM1_00117.
- (S)-Hydroxydecanoyl-CoA <=> trans-Dec-2-enoyl-CoA. (S)-Hydroxydecanoyl-CoA <=> trans-Dec-2-enoyl-CoA + H2O (R04744, EC 4.2.1.17). Catalysed by enoyl-CoA hydratase: LSCM1_04518.
- 3-Oxododecanoyl-CoA <=> (S)-3-Hydroxydodecanoyl-CoA. (S)-3-Hydroxydodecanoyl-CoA + NAD+ <=> 3-Oxododecanoyl-CoA + NADH + H+ (R04741, EC 1.1.1.35). Catalysed by 3-hydroxyacyl-CoA dehydrogenase: LSCM1_00117.
- (S)-3-Hydroxydodecanoyl-CoA <=> 2-trans-Dodecenoyl-CoA. (S)-3-Hydroxydodecanoyl-CoA <=> 2-trans-Dodecenoyl-CoA + H2O (R04170, EC 4.2.1.17). Catalysed by enoyl-CoA hydratase: LSCM1_04518.
- 3-Oxotetradecanoyl-CoA <=> (S)-3-Hydroxytetradecanoyl-CoA. (S)-3-Hydroxytetradecanoyl-CoA + NAD+ <=> 3-Oxotetradecanoyl-CoA + NADH (R04739, EC 1.1.1.35). Catalysed by 3-hydroxyacyl-CoA dehydrogenase: LSCM1_00117.
- (S)-3-Hydroxytetradecanoyl-CoA <=> trans-Tetradec-2-enoyl-CoA. (S)-3-Hydroxytetradecanoyl-CoA <=> trans-Tetradec-2-enoyl-CoA + H2O (R04740, EC 4.2.1.17). Catalysed by enoyl-CoA hydratase: LSCM1_04518.
- 3-Oxopalmitoyl-CoA <=> (S)-3-Hydroxyhexadecanoyl-CoA. (S)-3-Hydroxyhexadecanoyl-CoA + NAD+ <=> 3-Oxopalmitoyl-CoA + NADH + H+ (R04737, EC 1.1.1.35). Catalysed by 3-hydroxyacyl-CoA dehydrogenase: LSCM1_00117.
- (S)-3-Hydroxyhexadecanoyl-CoA <=> trans-Hexadec-2-enoyl-CoA. (S)-3-Hydroxyhexadecanoyl-CoA <=> trans-Hexadec-2-enoyl-CoA + H2O (R04738, EC 4.2.1.17). Catalysed by enoyl-CoA hydratase: LSCM1_04518.
- Malonyl-CoA + Very-long-chain acyl-CoA => Very-long-chain 3-oxoacyl-CoA. Very-long-chain acyl-CoA + Malonyl-CoA <=> Very-long-chain 3-oxoacyl-CoA + CO2 + CoA (R10825, EC 2.3.1.199). Catalysed by elongation of very long chain fatty acids protein 6: LSCM1_04865 (92514862); elongation of very long chain fatty acids protein 4: LSCM1_01760 (92511872).
- Very-long-chain 3-oxoacyl-CoA => Very-long-chain (3R)-3-hydroxyacyl-CoA. Very-long-chain (3R)-3-hydroxyacyl-CoA + NADP+ <=> Very-long-chain 3-oxoacyl-CoA + NADPH + H+ (R10826, EC 1.1.1.330). Catalysed by 17beta-estradiol 17-dehydrogenase / very-long-chain 3-oxoacyl-CoA reductase: LSCM1_02059 (92512165).
- Very-long-chain (3R)-3-hydroxyacyl-CoA => Very-long-chain trans-2,3-dehydroacyl-CoA. Very-long-chain (3R)-3-hydroxyacyl-CoA <=> Very-long-chain trans-2,3-dehydroacyl-CoA + H2O (R10827, EC 4.2.1.134). Catalysed by very-long-chain (3R)-3-hydroxyacyl-CoA dehydratase: LSCM1_07703 (92517575).
- Very-long-chain trans-2,3-dehydroacyl-CoA => Long-chain acyl-CoA. Very-long-chain acyl-CoA + NADP+ <=> Very-long-chain trans-2,3-dehydroacyl-CoA + NADPH + H+ (R10828, EC 1.3.1.93). Catalysed by very-long-chain enoyl-CoA reductase: LSCM1_05394 (92515371).

Name of this pathway: Fatty acid elongation - Leishmania martiniquensis
KEGG pathway lmat00062
Class: Metabolism > Lipid metabolism

Modules complete in this genome
- Fatty acid elongation in endoplasmic reticulum (M00415)
